L-alanine degradation via transaminase pathway in Schizosaccharomyces cryophilus OY26

Class: Amino-acid degradation. Proteins placed by automatic annotation (unreviewed entries).

Other members. Genes: SPOG_02270 (S9XBE0)
